Cell cycle organisation > DNA replication > maturation > auxiliary factor (JHS1/DNA2)
Hordeum vulgare, MapMan bin assignment (PLAZA 5.0)

Identifier: 13.2.4.4
Parent bin: Cell cycle organisation > DNA replication > maturation

Genes assigned to this bin (1):
- Horvu_MOREX_2H01G649200
